A KEGG organism pathway
Organism: Paenibacillus bovis (Prokaryotes > Bacteria > Bacilli > Paenibacillus)
The steps and any description are KEGG's general ones. This genome's genes are matched to them by orthology.

Reaction sequence 1 (genes listed for only part of it)
1. GTP => 2,5-Diamino-6-(5-phospho-D-ribosylamino)pyrimidin-4(3H)-one. GTP + 4 H2O <=> Formate + 2,5-Diamino-6-(5-phospho-D-ribosylamino)pyrimidin-4(3H)-one + 2 Orthophosphate (R00425, EC 3.5.4.25). Catalysed by GTP cyclohydrolase II: AR543_04495.
2. 2,5-Diamino-6-(5-phospho-D-ribosylamino)pyrimidin-4(3H)-one => 5-Amino-6-(5'-phosphoribosylamino)uracil. 2,5-Diamino-6-(5-phospho-D-ribosylamino)pyrimidin-4(3H)-one + H2O <=> 5-Amino-6-(5'-phosphoribosylamino)uracil + Ammonia (R03459, EC 3.5.4.26). Catalysed by diaminohydroxyphosphoribosylaminopyrimidine deaminase / 5-amino-6-(5-phosphoribosylamino)uracil reductase: AR543_16720.
3. 5-Amino-6-(5'-phosphoribosylamino)uracil => 5-Amino-6-(5'-phospho-D-ribitylamino)uracil. 5-Amino-6-(5'-phospho-D-ribitylamino)uracil + NADP+ <=> 5-Amino-6-(5'-phosphoribosylamino)uracil + NADPH + H+ (R03458, EC 1.1.1.193). Catalysed by diaminohydroxyphosphoribosylaminopyrimidine deaminase / 5-amino-6-(5-phosphoribosylamino)uracil reductase: AR543_16720.
4. 5-Amino-6-(5'-phospho-D-ribitylamino)uracil => 5-Amino-6-(1-D-ribitylamino)uracil. 5-Amino-6-(5'-phospho-D-ribitylamino)uracil + H2O <=> 5-Amino-6-(1-D-ribitylamino)uracil + Orthophosphate (R07280, EC 3.1.3.104). Catalysed by 5-amino-6-(5-phospho-D-ribitylamino)uracil phosphatase: AR543_20740.
5. New starting compound: D-Ribulose 5-phosphate => L-3,4-Dihydroxybutan-2-one 4-phosphate. Reaction R07281. No gene is listed for this step.
6. 5-Amino-6-(1-D-ribitylamino)uracil + L-3,4-Dihydroxybutan-2-one 4-phosphate => 6,7-Dimethyl-8-(D-ribityl)lumazine. 5-Amino-6-(1-D-ribitylamino)uracil + L-3,4-Dihydroxybutan-2-one 4-phosphate <=> 6,7-Dimethyl-8-(D-ribityl)lumazine + 2 H2O + Orthophosphate (R04457, EC 2.5.1.78). Catalysed by 6,7-dimethyl-8-ribityllumazine synthase: AR543_16705.
7. 6,7-Dimethyl-8-(D-ribityl)lumazine => Riboflavin. 2 6,7-Dimethyl-8-(D-ribityl)lumazine <=> Riboflavin + 5-Amino-6-(1-D-ribitylamino)uracil (R00066, EC 2.5.1.9). Catalysed by riboflavin synthase: AR543_16715.
8. Riboflavin => FMN. ATP + Riboflavin <=> ADP + FMN (R00549, EC 2.7.1.26). Catalysed by riboflavin kinase / FMN adenylyltransferase: AR543_11475.
9. FMN => FAD. ATP + FMN <=> Diphosphate + FAD (R00161, EC 2.7.7.2). Catalysed by riboflavin kinase / FMN adenylyltransferase: AR543_11475.

Further reactions
- Dimethylallyl phosphate + Reduced FMN => Prenylated FMNH2. Dimethylallyl phosphate + Reduced FMN <=> Prenylated FMNH2 + Orthophosphate (R11225, EC 2.5.1.129). Catalysed by flavin prenyltransferase: AR543_16550, AR543_00365.
- FMN => Reduced FMN. Reduced FMN + NADP+ <=> FMN + NADPH + H+ (R05706, EC 1.5.1.38). Catalysed by FMN reductase (NADPH): AR543_04585.
- Dimethylallyl diphosphate => Dimethylallyl phosphate. Dimethylallyl diphosphate + H2O <=> Dimethylallyl phosphate + Orthophosphate (R12896, EC 3.6.1.-). Catalysed by ADP-ribose diphosphatase: AR543_16830.
- Prenol => Dimethylallyl phosphate. Prenol + ATP <=> Dimethylallyl phosphate + ADP (R12897, EC 2.7.1.-). Catalysed by hydroxyethylthiazole kinase: AR543_06175.

This pathway is Riboflavin metabolism - Paenibacillus bovis.
KEGG pathway pbv00740
Class: Metabolism > Metabolism of cofactors and vitamins
